L-lysine biosynthesis via DAP pathway in Bacteroides xylanisolvens

Class: Amino-acid biosynthesis. Proteins placed by automatic annotation (unreviewed entries).

Sub-pathway: (S)-tetrahydrodipicolinate from L-aspartate
Step 1 of 4: aspartate kinase (EC 2.7.2.4). Genes: GA574_26480 (A0A174KFS1)
  L-aspartate + ATP = 4-phospho-L-aspartate + ADP [RHEA:23776]
Step 1 of 4: aspartate kinase (EC 2.7.2.4); homoserine dehydrogenase (EC 1.1.1.3). Genes: thrA (GA574_06910, A0A415FYP2)
  L-aspartate + ATP = 4-phospho-L-aspartate + ADP [RHEA:23776]
  L-homoserine + NADP(+) = L-aspartate 4-semialdehyde + NADPH + H(+) [RHEA:15761]
  L-homoserine + NAD(+) = L-aspartate 4-semialdehyde + NADH + H(+) [RHEA:15757]
Step 2 of 4: aspartate-semialdehyde dehydrogenase (EC 1.2.1.11). Genes: asd (GA574_07210, A0A3E4NQ74)
  L-aspartate 4-semialdehyde + phosphate + NADP(+) = 4-phospho-L-aspartate + NADPH + H(+) [RHEA:24284]
Step 3 of 4: 4-hydroxy-tetrahydrodipicolinate synthase (EC 4.3.3.7). Genes: dapA (GA574_23970, A0A174IWJ2)
  L-aspartate 4-semialdehyde + pyruvate = (2S,4S)-4-hydroxy-2,3,4,5-tetrahydrodipicolinate + H2O + H(+) [RHEA:34171]

Sub-pathway: DL-2,6-diaminopimelate from (S)-tetrahydrodipicolinate
Step 1 of 1: diaminopimelate dehydrogenase (EC 1.4.1.16). Genes: GA574_07880 (A0A7J5P4J1)
  meso-2,6-diaminopimelate + NADP(+) + H2O = (S)-2-amino-6-oxoheptanedioate + NH4(+) + NADPH + H(+) [RHEA:13561]

Sub-pathway: LL-2,6-diaminopimelate from (S)-tetrahydrodipicolinate (aminotransferase route)
Step 1 of 1: LL-diaminopimelate aminotransferase (EC 2.6.1.83). Genes: dapL (GA574_09645, A0A173Z345)
  (2S,6S)-2,6-diaminopimelate + 2-oxoglutarate = (S)-2,3,4,5-tetrahydrodipicolinate + L-glutamate + H2O + H(+) [RHEA:23988]

Sub-pathway: DL-2,6-diaminopimelate from LL-2,6-diaminopimelate
Step 1 of 1: diaminopimelate epimerase (EC 5.1.1.7). Genes: dapF (GA574_09640, A0A7J5P4M4)
  (2S,6S)-2,6-diaminopimelate = meso-2,6-diaminopimelate [RHEA:15393]

Sub-pathway: L-lysine from DL-2,6-diaminopimelate
Step 1 of 1: diaminopimelate decarboxylase (EC 4.1.1.20). Genes: lysA (GA574_26475, A0A174KI98)
  meso-2,6-diaminopimelate + H(+) = L-lysine + CO2 [RHEA:15101]
